Organism: Arabidopsis thaliana
Source: MapMan bin assignment (PLAZA 5.0)

Genes assigned to this bin (2):
- AT5G46920 (Intron maturase, type II family protein)
- nMAT1 (Intron maturase, type II family protein)

MapMan bin: RNA processing > organelle machinery > pre-mRNA splicing > mitochondrial RNA splicing > group-II intron splicing > type-I splicing factor (nMAT1/2)
Identifier: 16.11.4.2.1.2
Parent bin: RNA processing > organelle machinery > pre-mRNA splicing > mitochondrial RNA splicing > group-II intron splicing
